Galactose metabolism in Taenia asiatica

Class: Carbohydrate metabolism. Proteins placed by automatic annotation (unreviewed entries).

Member: aldose 1-epimerase (EC 5.1.3.3). Genes: TASK_LOCUS5383 (A0A0R3W5I5)
  alpha-D-glucose = beta-D-glucose [RHEA:10264]
  alpha-D-galactose = beta-D-galactose [RHEA:28675]
Member: UDP-glucose--hexose-1-phosphate uridylyltransferase (EC 2.7.7.12). Genes: TASK_LOCUS7248 (A0A158R9H0)
  alpha-D-galactose 1-phosphate + UDP-alpha-D-glucose = alpha-D-glucose 1-phosphate + UDP-alpha-D-galactose [RHEA:13989]
